RNA processing > organelle machinery > RNA modification > C-to-U RNA editing > PPR-type RNA editing factor activities > RNA editing factor (GRS1/EMP9)
Daucus carota, MapMan bin assignment (PLAZA 5.0)

Identifier: 16.11.3.3.4.37
Parent bin: RNA processing > organelle machinery > RNA modification > C-to-U RNA editing > PPR-type RNA editing factor activities

Genes assigned to this bin (1):
- DCAR_014880
